EMBL GEMs Anaplasma phagocytophilum str HZ: Aromatic Compound degradation
Organism: Anaplasma phagocytophilum str HZ
7 reactions.
The model file names no subsystems; reactions are grouped by the subsystem or pathway that their identifiers have in BiGG, VMH, KEGG or MetaCyc, so a group may be only a fragment of its pathway.

1. Benzoate CoA ligase, EC 6.2.1.25
   ATP + CoA + 4 H+ + Benzoate => AMP + Diphosphate + Benzoyl-CoA  (cytosol)

2. Benzoylsuccinyl-CoA thiolase
   CoA + 4 H+ + O-Succinylbenzoyl-CoA <=> Succinyl-CoA + Benzoyl-CoA  (cytosol)

3. Benzylsuccinate CoA-transferase, EC 2.8.3.15
   Succinyl-CoA + Benzylsuccinate <=> Succinate + Benzylsuccinyl-CoA  (cytosol)

4. Benzylsuccinyl-CoA dehydrogenase
   FADH2 + E-Phenylitaconyl-CoA => FAD + Benzylsuccinyl-CoA  (cytosol)

5. Benzylsuccinate synthase, EC 4.1.99.11
   Fumarate + Toluene <=> Benzylsuccinate  (cytosol)

6. Phenylitaconyl-CoA hydratase, EC 4.2.1.-
   H2O + E-Phenylitaconyl-CoA <=> (Hydroxymethylphenyl)succinyl-CoA  (cytosol)

7. 2-[hydroxy(phenyl)methyl]-succinyl-CoA dehydrogenase
   NAD+ + (Hydroxymethylphenyl)succinyl-CoA <=> H+ + NADH + O-Succinylbenzoyl-CoA  (cytosol)